Organism: Saccharum spontaneum
Source: MapMan bin assignment (PLAZA 5.0)

Genes assigned to this bin (2):
- Sspon.06G0008460-2B
- Sspon.06G0008460-1A

MapMan bin: Multi-process regulation > phosphatidylinositol and inositol phosphate system > biosynthesis > phosphatidylinositol kinase activities > phosphatidylinositol 3-kinase (VPS34)
Identifier: 27.5.1.4.1
Parent bin: Multi-process regulation > phosphatidylinositol and inositol phosphate system > biosynthesis > phosphatidylinositol kinase activities
